Urea degradation in Trichophyton interdigitale MR816

Class: Nitrogen metabolism. Proteins placed by automatic annotation (unreviewed entries).

Sub-pathway: CO(2) and NH(3) from urea (urease route)
Step 1 of 1: urease (EC 3.5.1.5). Genes: H109_02285 (A0A059JDB7)
  urea + 2 H2O + H(+) = hydrogencarbonate + 2 NH4(+) [RHEA:20557]
